One subsystem of Chlorella Ohadii GEM (fayazsoleymani/c_ohadii_GEM), a genome-scale metabolic model of Chlorella ohadii: 3 reactions and 4 genes.
The model file names no subsystems; reactions are grouped by the subsystem or pathway that their identifiers have in BiGG, VMH, KEGG or MetaCyc, so a group may be only a fragment of its pathway.

reaction | equation | compartment | EC | gene rule | PMID
stearoyl-[acp] reductase;steroyl-[acp] reductase | Octadec-2-enoyl-ACPs [chloroplast] + H+ [chloroplast] + NADH [chloroplast] + 2.22571e-05 prot_KAI7838691.1 [0] -> Stearoyl-ACPs [chloroplast] + NAD+ [chloroplast] | several | 1.3.1.9 | KAI7843055.1 | -
3-oxo-stearoyl-[acp] synthase;3-ketostearoyl-[acp] synthase | Malonyl-[acyl-carrier protein] + Palmitoyl-ACPs + H+ -> 3-oxo-stearoyl-ACPs + Acyl-carrier protein + CO2 | cytoplasm | 2.3.1.41 | KAI7838733.1 | -
(R)-3-hydroxystearoyl-[acp] reductase;(R)-3-hydroxystearoyl-[acyl-carrier-protein]:NADP+ oxidoreductase | H+ + NADPH + 3-oxo-stearoyl-ACPs -> R-3-hydroxystearoyl-ACPs + NADP+ | mitochondrion | 1.1.1.100 | KAI7836863.1 or KAI7842249.1 | -

Subsystem: stearate biosynthesis II (bacteria and plants)